Pathway: Naphthalene degradation - Thermosynechococcus sichuanensis
KEGG pathway tsq00626
Organism: Thermosynechococcus sichuanensis (Prokaryotes > Bacteria > Cyanobacteriota > Thermosynechococcus)
The steps and any description are KEGG's general ones. This genome's genes are matched to them by orthology.
Only part of this genome's gene assignments is listed here.
Class: Metabolism > Xenobiotics biodegradation and metabolism

Reactions:
- 1-Hydroxymethylnaphthalene => 1-Naphthaldehyde. 1-Hydroxymethylnaphthalene + NAD+ <=> 1-Naphthaldehyde + NADH + H+ (R06917, EC 1.1.1.1). Catalysed by acetaldehyde dehydrogenase / alcohol dehydrogenase: adhE (D3A95_00240).
- (2-Naphthyl)methanol => 2-Naphthaldehyde. (2-Naphthyl)methanol + NAD+ <=> 2-Naphthaldehyde + NADH + H+ (R06927, EC 1.1.1.1). Catalysed by acetaldehyde dehydrogenase / alcohol dehydrogenase: adhE.
